MapMan bin: Lipid metabolism > glycerolipid metabolism > phosphatidylserine biosynthesis
Species: Chenopodium quinoa
Database: MapMan bin assignment (MapMan store resource 546)
Identifier: 5.2.6
Parent bin: Lipid metabolism > glycerolipid metabolism
Child terms with annotated genes: Lipid metabolism > glycerolipid metabolism > phosphatidylserine biosynthesis > base-exchange pathway (2)

Lipid metabolism > glycerolipid metabolism > phosphatidylserine biosynthesis > base-exchange pathway (2):
- aur62002771-ra
- aur62037259-ra
